Target: MXD1
Organism: Homo sapiens
Evidence: text mining, prediction, high-throughput screens or automatic expansion of pathway diagrams; not curated as such by hand
Identifier: Q05195
Protein name: Max dimerization protein 1

Text-mined or predicted regulation:
1. MYC (Myc proto-oncogene protein) induces transcription of MXD1 [ExTRI; PMID 10508165, 8224841, 8649388]
2. FOS (Protein c-Fos) regulates transcription of MXD1 [PAZAR, DoRothEA confidence D; PMID 20139302]
3. MAX (Protein max) induces transcription of MXD1 [ExTRI; PMID 8224841]
4. PDX1 (Pancreas/duodenum homeobox protein 1) induces transcription of MXD1 [ExTRI; PMID 12684063]
5. ZBTB16 (Zinc finger and BTB domain-containing protein 16) induces transcription of MXD1 [ExTRI; PMID 9710634]
6. Transcription factors without a cited paper, each regulates transcription of MXD1: ATF4, CEBPG, CEBPZ, IRF3, ZNF175, ZNF589 [ReMap, DoRothEA confidence D]; CEBPA, CTCF, E2F1, E2F4, EGR1, ETS1, FOXA1, GATA2, HNF4A, MITF, STAT1, TAL1 [PAZAR, DoRothEA confidence D]; JUND, NFYA, NFYB, RFX5, SP1 [ENCODE-proximal]; NFE2L2 [ARACNe-GTEx, ReMap, DoRothEA confidence C]; VDR [ARACNe-GTEx, PAZAR, DoRothEA confidence D]